Organism: Oryza sativa Kitaake
Source: MapMan bin assignment (PLAZA 5.0)

Genes assigned to this bin (5):
OsKitaake03g381400, OsKitaake03g053100, OsKitaake10g093000, OsKitaake06g193500, OsKitaake02g090900

MapMan bin: Cell cycle organisation > cytokinesis > preprophase microtubule organization > TON1-TRM-PP2A (TTP) preprophase band formation complex > catalytic component PP2A-phosphatase
Identifier: 13.4.1.2.3
Parent bin: Cell cycle organisation > cytokinesis > preprophase microtubule organization > TON1-TRM-PP2A (TTP) preprophase band formation complex
